A KEGG organism pathway
Organism: Ignisphaera aggregans (Prokaryotes > Archaea > Thermoproteota > Ignisphaera)
The steps and any description are KEGG's general ones. This genome's genes are matched to them by orthology.

Genes
- Igag_1204: 5-formyltetrahydrofolate cyclo-ligase [K01934; EC 6.3.3.2]
- Igag_1301: serine hydroxymethyltransferase [K00600; EC 2.1.2.1]
- Igag_1611: thymidylate synthase [K00560; EC 2.1.1.45]

The pathway described above: Folate transport and metabolism - Ignisphaera aggregans
KEGG pathway iag04981
Class: Organismal Systems > Digestive system
